Peptidyl-diphthamide biosynthesis in Mucor lusitanicus CBS 277.49

Class: Protein modification. Proteins placed by automatic annotation (unreviewed entries).

Member: 2-(3-amino-3-carboxypropyl)histidine synthase (EC 2.5.1.108). Genes: MUCCIDRAFT_167826 (A0A168GZ80)
  L-histidyl-[translation elongation factor 2] + S-adenosyl-L-methionine = 2-[(3S)-amino-3-carboxypropyl]-L-histidyl-[translation elongation factor 2] + S-methyl-5'-thioadenosine + H(+) [RHEA:36783]
Member: diphthine methyl ester synthase (EC 2.1.1.314). Genes: MUCCIDRAFT_171142 (A0A168MP93)
  2-[(3S)-amino-3-carboxypropyl]-L-histidyl-[translation elongation factor 2] + 4 S-adenosyl-L-methionine = diphthine methyl ester-[translation elongation factor 2] + 4 S-adenosyl-L-homocysteine + 3 H(+) [RHEA:42652]
Member. Genes: MUCCIDRAFT_43429 (A0A162YHY5), MUCCIDRAFT_111932 (A0A168KLU2)
  [3Fe-4S](1+)-[protein] + Fe(2+)-[Dph3] = [3Fe-4S](0)-[protein] + Fe(3+)-[Dph3] [RHEA:71235]
  2 [3Fe-4S](0)-[protein] + 2 Fe(2+)-[Dph3] + NADH = 2 [4Fe-4S](1+)-[protein] + 2 [Dph3] + NAD(+) + H(+) [RHEA:71239]
Other members. Genes: MUCCIDRAFT_156082 (A0A162TB13), MUCCIDRAFT_181020 (A0A168HUA8)
